A KEGG organism pathway
Organism: Oerskovia sp. KBS0722 (Prokaryotes > Bacteria > Actinomycetota > Oerskovia)
The steps and any description are KEGG's general ones. This genome's genes are matched to them by orthology.

Reaction sequence 1:
1. L-Aspartate => 4-Phospho-L-aspartate. ATP + L-Aspartate <=> ADP + 4-Phospho-L-aspartate (R00480, EC 2.7.2.4). Catalysed by aspartate kinase: FFI11_000965.
2. 4-Phospho-L-aspartate => L-Aspartate 4-semialdehyde. L-Aspartate 4-semialdehyde + Orthophosphate + NADP+ <=> 4-Phospho-L-aspartate + NADPH + H+ (R02291, EC 1.2.1.11). Catalysed by aspartate-semialdehyde dehydrogenase: FFI11_000960.
3. L-Aspartate 4-semialdehyde => (2S,4S)-4-Hydroxy-2,3,4,5-tetrahydrodipicolinate. L-Aspartate 4-semialdehyde + Pyruvate <=> (2S,4S)-4-Hydroxy-2,3,4,5-tetrahydrodipicolinate + H2O (R10147, EC 4.3.3.7). Catalysed by 4-hydroxy-tetrahydrodipicolinate synthase: dapA (FFI11_011375), FFI11_015840, dapA (FFI11_018720).
4. (2S,4S)-4-Hydroxy-2,3,4,5-tetrahydrodipicolinate => 2,3,4,5-Tetrahydrodipicolinate. 2,3,4,5-Tetrahydrodipicolinate + NAD+ + H2O <=> (2S,4S)-4-Hydroxy-2,3,4,5-tetrahydrodipicolinate + NADH + H+ (R04198, EC 1.17.1.8). Catalysed by 4-hydroxy-tetrahydrodipicolinate reductase: FFI11_011345. Alternatively: 2,3,4,5-Tetrahydrodipicolinate + NADP+ + H2O <=> (2S,4S)-4-Hydroxy-2,3,4,5-tetrahydrodipicolinate + NADPH + H+ (R04199, EC 1.17.1.8). Catalysed by 4-hydroxy-tetrahydrodipicolinate reductase: FFI11_011345.
5. 2,3,4,5-Tetrahydrodipicolinate => N-Succinyl-2-L-amino-6-oxoheptanedioate. Succinyl-CoA + 2,3,4,5-Tetrahydrodipicolinate + H2O <=> CoA + N-Succinyl-2-L-amino-6-oxoheptanedioate (R04365, EC 2.3.1.117). Catalysed by 2,3,4,5-tetrahydropyridine-2,6-dicarboxylate N-succinyltransferase: dapD (FFI11_016700).
6. N-Succinyl-2-L-amino-6-oxoheptanedioate <=> N-Succinyl-LL-2,6-diaminoheptanedioate. N-Succinyl-LL-2,6-diaminoheptanedioate + 2-Oxoglutarate <=> N-Succinyl-2-L-amino-6-oxoheptanedioate + L-Glutamate (R04475, EC 2.6.1.17). Catalysed by acetylornithine/N-succinyldiaminopimelate aminotransferase: FFI11_011980; N-succinyldiaminopimelate aminotransferase: FFI11_016375.
7. N-Succinyl-LL-2,6-diaminoheptanedioate => LL-2,6-Diaminoheptanedioate. N-Succinyl-LL-2,6-diaminoheptanedioate + H2O <=> Succinate + LL-2,6-Diaminoheptanedioate (R02734, EC 3.5.1.18). Catalysed by succinyl-diaminopimelate desuccinylase: FFI11_016695.
8. LL-2,6-Diaminoheptanedioate <=> meso-2,6-Diaminoheptanedioate (R02735, EC 5.1.1.7). Catalysed by diaminopimelate epimerase: FFI11_011530.
9. meso-2,6-Diaminoheptanedioate => L-Lysine. meso-2,6-Diaminoheptanedioate <=> L-Lysine + CO2 (R00451, EC 4.1.1.20). Catalysed by diaminopimelate decarboxylase: lysA (FFI11_017715).

Further reactions:
- 2-Oxoadipate <=> L-2-Aminoadipate. L-2-Aminoadipate + 2-Oxoglutarate <=> 2-Oxoadipate + L-Glutamate (R01939, EC 2.6.1.39). Catalysed by 2-aminoadipate transaminase: FFI11_003705.
- meso-2,6-Diaminoheptanedioate => UDP-N-acetylmuramoyl-L-alanyl-gamma-D-glutamyl-meso-2,6-diaminopimelate. ATP + UDP-N-acetylmuramoyl-L-alanyl-D-glutamate + meso-2,6-Diaminoheptanedioate <=> ADP + Orthophosphate + UDP-N-acetylmuramoyl-L-alanyl-gamma-D-glutamyl-meso-2,6-diaminopimelate (R02788, EC 6.3.2.13). Catalysed by UDP-N-acetylmuramoyl-L-alanyl-D-glutamate--2,6-diaminopimelate ligase: FFI11_011670.
- UDP-N-acetylmuramoyl-L-alanyl-gamma-D-glutamyl-meso-2,6-diaminopimelate => UDP-N-acetylmuramoyl-L-alanyl-D-glutamyl-6-carboxy-L-lysyl-D-alanyl-D-alanine. ATP + UDP-N-acetylmuramoyl-L-alanyl-gamma-D-glutamyl-meso-2,6-diaminopimelate + D-Alanyl-D-alanine <=> ADP + Orthophosphate + UDP-N-acetylmuramoyl-L-alanyl-D-glutamyl-6-carboxy-L-lysyl-D-alanyl-D-alanine (R04617, EC 6.3.2.10). Catalysed by UDP-N-acetylmuramoyl-tripeptide--D-alanyl-D-alanine ligase: FFI11_011675.
- L-Homoserine <=> L-Aspartate 4-semialdehyde. L-Homoserine + NAD+ <=> L-Aspartate 4-semialdehyde + NADH + H+ (R01773, EC 1.1.1.3). Catalysed by homoserine dehydrogenase: FFI11_017705.
- L-Homoserine <=> L-Aspartate 4-semialdehyde. L-Homoserine + NADP+ <=> L-Aspartate 4-semialdehyde + NADPH + H+ (R01775, EC 1.1.1.3). Catalysed by homoserine dehydrogenase: FFI11_017705.

Name of this pathway: Lysine biosynthesis - Oerskovia sp. KBS0722
KEGG pathway oek00300
Class: Metabolism > Amino acid metabolism

Modules complete in this genome:
- Lysine biosynthesis, succinyl-DAP pathway, aspartate => lysine (M00016)
